EMBL GEMs Planktothrix agardhii NIVA CYA 126 8: Alternate Carbon Metabolism
Organism: Planktothrix agardhii NIVA CYA 126 8
58 reactions and 49 genes.
The model file names no subsystems; reactions are grouped by the subsystem or pathway that their identifiers have in BiGG, VMH, KEGG or MetaCyc, so a group may be only a fragment of its pathway.

reaction | equation | compartment | EC | gene rule | PMID
N-acetylmuramate 6-phosphate hydrolase | N-acetylmuramate 6-phosphate + H2O => N-Acetyl-D-glucosamine 6-phosphate + D-Lactate | cytosol | 4.2.1.126 | murQ | -
N-acetylglucosamine-6-phosphate deacetylase | N-Acetyl-D-glucosamine 6-phosphate + H2O => Acetate + D-Glucosamine 6-phosphate | cytosol | 3.5.1.25 | WP_042153946.1 | -
N-acetylmannosamine 6-phosphate epimerase | N-Acetyl-D-mannosamine 6-phosphate <=> N-Acetyl-D-glucosamine 6-phosphate | cytosol | 5.1.3.9 | WP_042151018.1 | -
Alcohol dehydrogenase (butanol) | NAD+ + Butanol <=> Butanal + H+ + NADH | cytosol | 1.1.1, 1.1.1.- | WP_042155616.1 | -
Allantoate amidohydrolase | Allantoate + 2 H+ + 2 H2O => CO2 + 2 Ammonium + (-)-Ureidoglycolate | cytosol | 3.5.3.9 | NMG88_RS20205 | -
N-acetyl-D-mannosamine kinase | N-Acetyl-D-mannosamine + ATP => N-Acetyl-D-mannosamine 6-phosphate + ADP + H+ | cytosol | 2.7.1.60 | - | -
L-fucose isomerase | D Arabinose <=> D-Ribulose | cytosol | 5.3.1.3 | WP_042156438.1 | -
Arginine deiminase | L-Arginine + H2O => L-Citrulline + Ammonium | cytosol | 3.5.3.6 | WP_042151372.1 | -
3,5-cyclic-nucleotide phosphodiesterase | H2O + Cyclic diguanosine monophosphate => H+ + 5-Phosphoguanylyl(3->5)guanosine | cytosol | - | NMG88_RS03610 or WP_042151815.1 or WP_042152940.1 or WP_042156463.1 or WP_042156826.1 or NMG88_RS00815 or WP_042157800.1 or NMG88_RS10480 | -
Cytidine hydrolase | Cytidine + H2O => Cytosine + D-Ribose | cytosol | 3.2.2.8 | - | -
Ribokinase | ATP + D-Ribose => ADP + H+ + Alpha-D-Ribose 5-phosphate | cytosol | 2.7.1.15 | WP_042156732.1 | -
Phosphopentomutase | Alpha-D-Ribose 1-phosphate <=> Alpha-D-Ribose 5-phosphate | cytosol | 5.4.2, 5.4.2.2, 5.4.2.7 | NMG88_RS03775 or WP_042152845.1 | -
Glycerol-3-phosphatase | Glycerol 3-phosphate + H2O => Glycerol + Phosphate | cytosol | 3.1.3.21 | NMG88_RS07805 | -
Glycerol dehydrogenase | Glycerol + NAD+ => Dihydroxyacetone + H+ + NADH | cytosol | 1.1.1.6 | NMG88_RS05955 or WP_042156498.1 | -
D-galactose 1-phosphatase | Alpha-D-Galactose 1-phosphate + H2O => D-Galactose + Phosphate | periplasm | 3.1.3.94 | WP_042151366.1 | -
A-galactosidase (melibiose) | H2O + Melibiose => D-Galactose + D-Glucose | cytosol | 3.2.1.22 | WP_042151360.1 or WP_042152499.1 | -
Galactokinase | ATP + D-Galactose <=> ADP + Alpha-D-Galactose 1-phosphate + H+ | cytosol | 2.7.1.6 | - | -
Hydroxypyruvate reductase (NADH) | H+ + Hydroxypyruvate + NADH => (R)-Glycerate + NAD+ | cytosol | 1.1.1.81 | NMG88_RS02960 or serA or NMG88_RS00030 | -
Tartronate semialdehyde reductase | 2-Hydroxy-3-oxopropanoate + H+ + NADH <=> (R)-Glycerate + NAD+ | cytosol | 1.1.1.60 | NMG88_RS20585 | -
Hydroxypyruvate reductase (NADPH) | H+ + Hydroxypyruvate + NADPH => (R)-Glycerate + NADP+ | cytosol | 1.1.1.81 | NMG88_RS00030 | -
Lactaldehyde dehydrogenase | H2O + L-Lactaldehyde + NAD+ => 2 H+ + L-Lactate + NADH | cytosol | 1.2.1.22 | WP_042155616.1 | -
Lacaldehyde reductase (S-propane-1,2-diol forming) | H+ + L-Lactaldehyde + NADH <=> (S)-Propane-1,2-diol + NAD+ | cytosol | 1.1.1.77 | WP_042155060.1 | -
Methylisocitrate lyase | Methylisocitrate <=> Pyruvate + Succinate | cytosol | 4.1.3.30 | WP_042155018.1 | -
Methylmalonyl-CoA mutase | Succinyl-CoA => (S)-Methylmalonyl-CoA | cytosol | - | - | -
Phosphofructokinase | ATP + D-Tagatose 6-phosphate => ADP + H+ + D-Tagatose 1,6-biphosphate | cytosol | 2.7.1.56 | NMG88_RS17290 | -
Tagatose-bisphosphate aldolase | D-Tagatose 1,6-biphosphate <=> Dihydroxyacetone phosphate + Glyceraldehyde 3-phosphate | cytosol | 4.1.2.40 | - | -
Phosphoglycolate phosphatase | 2-Phosphoglycolate + H2O => Glycolate + Phosphate | cytosol | 3.1.3.18 | NMG88_RS21135 | -
Phosphoglucomutase | D-Glucose 1-phosphate <=> D-Glucose 6-phosphate | cytosol | 5.4.2.5 | WP_042152845.1 or NMG88_RS07805 | -
Phosphomannomutase | D-Mannose 1-phosphate <=> D-Mannose 6-phosphate | cytosol | 5.4.2.8 | NMG88_RS01330 or WP_042156138.1 | -
Mannose-6-phosphate isomerase | D-Mannose 6-phosphate <=> D-Fructose 6-phosphate | cytosol | 5.3.1.8 | NMG88_RS05375 or NMG88_RS07740 or WP_042155543.1 | -
Phosphopentomutase 2 (deoxyribose) | 2-Deoxy-D-ribose 1-phosphate <=> 2-Deoxy-D-ribose 5-phosphate | cytosol | 5.4.2.7 | - | -
Deoxyribose-phosphate aldolase | 2-Deoxy-D-ribose 5-phosphate => Acetaldehyde + Glyceraldehyde 3-phosphate | cytosol | 4.1.2.4 | WP_042156601.1 | -
Aldehyde dehydrogenase (acetaldehyde, NAD) | Acetaldehyde + H2O + NAD+ => Acetate + 2 H+ + NADH | cytosol | 1.2.1.5 | WP_042155060.1 | -
Sucrose hydrolyzing enzyme | H2O + Sucrose => D-Fructose + D-Glucose | cytosol | 3.2.1.48 | - | -
Hexokinase (D-fructose:ATP) | ATP + D-Fructose => ADP + D-Fructose 6-phosphate + H+ | cytosol | 2.7.1.4 | WP_042154313.1 | -
UDPglucose 4-epimerase | UDPglucose <=> UDPgalactose | cytosol | 5.1.3.2 | WP_042151559.1 or WP_042153265.1 or WP_042154934.1 or WP_042155298.1 or WP_042157722.1 | -
Acetate-CoA ligase (ADP-forming) | ATP + CoA + Propionate (n-C3:0) => ADP + Phosphate + Propanoyl-CoA | cytosol | 6.2.1.13 | - | -
2-methylcitrate synthase | H2O + Oxaloacetate + Propanoyl-CoA => 2-Methylcitrate + CoA + H+ | cytosol | 2.3.3.5 | - | -
Phosphate acetyltransferase | Phosphate + Propanoyl-CoA => CoA + Propanoyl phosphate | cytosol | 2.3.1.8 | WP_042156774.1 | -
Propionate kinase | ADP + Propanoyl phosphate <=> ATP + Propionate (n-C3:0) | cytosol | 2.7.2.15 | - | -
Amylomaltase (maltotriose) | Maltose + Maltotriose => D-Glucose + Maltotetraose | cytosol | 2.4.1.25 | WP_042155651.1 | -
Amylomaltase (maltotetraose) | Maltose + Maltotetraose => D-Glucose + Maltopentaose | cytosol | 2.4.1.25 | WP_042155651.1 | -
Amylomaltase (maltopentaose) | Maltose + Maltopentaose => D-Glucose + Maltohexaose | cytosol | 2.4.1.25 | WP_042155651.1 | -
Amylomaltase (maltohexaose) | Maltose + Maltohexaose => D-Glucose + Maltoheptaose | cytosol | 2.4.1.25 | WP_042155651.1 | -
Maltodextrin glucosidase (maltoheptaose) | H2O + Maltoheptaose => D-Glucose + Maltohexaose | cytosol | 3.2.1.20 | WP_042151360.1 or WP_042152499.1 | -
Maltodextrin glucosidase (maltohexaose) | H2O + Maltohexaose => D-Glucose + Maltopentaose | cytosol | 3.2.1.20 | WP_042151360.1 or WP_042152499.1 | -
Maltodextrin glucosidase (maltopentaose) | H2O + Maltopentaose => D-Glucose + Maltotetraose | cytosol | 3.2.1.74 | WP_042151360.1 or WP_042152499.1 | -
Maltodextrin glucosidase (maltotetraose) | H2O + Maltotetraose => D-Glucose + Maltotriose | cytosol | - | WP_042151360.1 or WP_042152499.1 | -
Maltodextrin glucosidase (maltotriose) | H2O + Maltotriose => D-Glucose + Maltose | cytosol | 3.2.1.20 | WP_042151360.1 or WP_042152499.1 | -
Maltose trehalose isomerase | Trehalose <=> Maltose | cytosol | 5.4.99.16 | WP_042156338.1 | -
Maltooligosyltrehalose synthase (maltotetraose) | Maltotetraose => Maltosyltrehalose | cytosol | - | WP_042156352.1 | -
Maltooligosyltrehalose trehalohydrolase (maltosyltrehalose) | H2O + Maltosyltrehalose => Maltose + Trehalose | cytosol | - | treZ | -
Maltooligosyltrehalose synthase (maltopentaose) | Maltopentaose => Maltotriosyltrehalose | cytosol | - | WP_042156352.1 | -
Maltooligosyltrehalose trehalohydrolase (maltotriosyltrehalose) | H2O + Maltotriosyltrehalose => Maltotriose + Trehalose | cytosol | - | treZ | -
Maltooligosyltrehalose synthase (maltohexaose) | Maltohexaose => Maltotetraosyltrehalose | cytosol | - | WP_042156352.1 | -
Maltooligosyltrehalose trehalohydrolase (maltotetraosyltrehalose) | H2O + Maltotetraosyltrehalose => Maltotetraose + Trehalose | cytosol | - | treZ | -
Maltooligosyltrehalose synthase (maltoheptaose) | Maltoheptaose => Maltopentaosyltrehalose | cytosol | - | WP_042156352.1 | -
Maltooligosyltrehalose trehalohydrolase (maltopentaosyltrehalose) | H2O + Maltopentaosyltrehalose => Maltopentaose + Trehalose | cytosol | - | treZ | -